L-tryptophan biosynthesis in Bradyrhizobium cytisi

Class: Amino-acid biosynthesis. Proteins placed by automatic annotation (unreviewed entries).

Sub-pathway: L-tryptophan from chorismate
Step 1 of 5: anthranilate synthase (EC 4.1.3.27). Genes: FXB38_07085 (A0A5S4XAZ8)
  chorismate + L-glutamine = anthranilate + pyruvate + L-glutamate + H(+) [RHEA:21732]
Step 2 of 5: anthranilate phosphoribosyltransferase (EC 2.4.2.18). Genes: trpD (FXB38_25665, A0A5S4WU56)
  N-(5-phospho-beta-D-ribosyl)anthranilate + diphosphate = 5-phospho-alpha-D-ribose 1-diphosphate + anthranilate [RHEA:11768]
Step 3 of 5: phosphoribosylanthranilate isomerase (EC 5.3.1.24). Genes: trpF (FXB38_01840, A0A5S4XF78)
  N-(5-phospho-beta-D-ribosyl)anthranilate = 1-(2-carboxyphenylamino)-1-deoxy-D-ribulose 5-phosphate [RHEA:21540]
Step 4 of 5: indole-3-glycerol-phosphate synthase (EC 4.1.1.48). Genes: trpC (FXB38_25660, A0A5S4WG51)
  1-(2-carboxyphenylamino)-1-deoxy-D-ribulose 5-phosphate + H(+) = (1S,2R)-1-C-(indol-3-yl)glycerol 3-phosphate + CO2 + H2O [RHEA:23476]
Step 5 of 5: tryptophan synthase (EC 4.2.1.20). Genes: trpB (FXB38_01845, A0A5S4X1H4), trpA (FXB38_01850, A0A5S4X1M8)
  (1S,2R)-1-C-(indol-3-yl)glycerol 3-phosphate + L-serine = D-glyceraldehyde 3-phosphate + L-tryptophan + H2O [RHEA:10532]
